A KEGG organism pathway
Organism: Candidatus Hamiltonella defensa (Acyrthosiphon pisum) (Prokaryotes > Bacteria > Enterobacteria > Williamhamiltonella)
Genes are placed on KEGG's reference pathway by orthology. The organism may not use every step.

## Reaction sequence 1
1) L-Proline => (S)-1-Pyrroline-5-carboxylate. L-Proline + Quinone <=> (S)-1-Pyrroline-5-carboxylate + Hydroquinone (R01253, EC 1.5.5.2). Catalysed by RHH-type transcriptional regulator, proline utilization regulon repressor / proline dehydrogenase / delta 1-pyrroline-5-carboxylate dehydrogenase: putA (HDEF_1208).
2) (S)-1-Pyrroline-5-carboxylate <=> L-Glutamate 5-semialdehyde. L-Glutamate 5-semialdehyde <=> (S)-1-Pyrroline-5-carboxylate + H2O (R03314). Non-enzymatic.
3) L-Glutamate 5-semialdehyde => L-Glutamate. L-Glutamate 5-semialdehyde + NADP+ + H2O <=> L-Glutamate + NADPH + H+ (R13148, EC 1.2.1.88). Catalysed by RHH-type transcriptional regulator, proline utilization regulon repressor / proline dehydrogenase / delta 1-pyrroline-5-carboxylate dehydrogenase: putA.

## Reaction sequence 2 (genes listed for only part of it)
1) L-Arginine => Agmatine. L-Arginine <=> Agmatine + CO2 (R00566, EC 4.1.1.19). Catalysed by arginine decarboxylase: speA (HDEF_1524).
2) Agmatine => Putrescine. Reaction R01157. No gene is listed for this step.
3) New starting compound: S-Adenosyl-L-methionine => S-Adenosylmethioninamine. S-Adenosyl-L-methionine + H+ <=> S-Adenosylmethioninamine + CO2 (R00178, EC 4.1.1.50). Catalysed by S-adenosylmethionine decarboxylase: speD (HDEF_0511).
4) S-Adenosylmethioninamine + Putrescine => Spermidine. S-Adenosylmethioninamine + Putrescine <=> 5'-Methylthioadenosine + Spermidine (R01920, EC 2.5.1.16). Catalysed by spermidine synthase: speE (HDEF_0512).

## Further reactions
- (S)-1-Pyrroline-5-carboxylate <=> L-Proline. L-Proline + NADP+ <=> (S)-1-Pyrroline-5-carboxylate + NADPH + H+ (R01251, EC 1.5.1.2). Catalysed by pyrroline-5-carboxylate reductase: proC (HDEF_0483).
- (S)-1-Pyrroline-5-carboxylate <=> L-Proline. L-Proline + NAD+ <=> (S)-1-Pyrroline-5-carboxylate + NADH + H+ (R01248, EC 1.5.1.2). Catalysed by pyrroline-5-carboxylate reductase: proC.
- Agmatine => N-Carbamoylputrescine. Agmatine + H2O <=> N-Carbamoylputrescine + Ammonia (R01416, EC 3.5.3.12). Catalysed by agmatine deiminase: aguA (HDEF_0599).
- N-Carbamoylputrescine => Putrescine. N-Carbamoylputrescine + H2O <=> Putrescine + CO2 + Ammonia (R01152, EC 3.5.1.53). Catalysed by N-carbamoylputrescine amidase: aguB (HDEF_0600).
- Putrescine => N-Acetylputrescine. Acetyl-CoA + Putrescine <=> CoA + N-Acetylputrescine (R01154, EC 2.3.1.57). Catalysed by diamine N-acetyltransferase: speG (HDEF_0693).
- L-Glutamate 5-semialdehyde => L-Glutamate. L-Glutamate 5-semialdehyde + NAD+ + H2O <=> L-Glutamate + NADH + H+ (R00245, EC 1.2.1.88). Catalysed by RHH-type transcriptional regulator, proline utilization regulon repressor / proline dehydrogenase / delta 1-pyrroline-5-carboxylate dehydrogenase: putA.
- (S)-1-Pyrroline-5-carboxylate => L-Glutamate. (S)-1-Pyrroline-5-carboxylate + NAD+ + 2 H2O <=> L-Glutamate + NADH + H+ (R00707, EC 1.2.1.88). Catalysed by RHH-type transcriptional regulator, proline utilization regulon repressor / proline dehydrogenase / delta 1-pyrroline-5-carboxylate dehydrogenase: putA.
- L-1-Pyrroline-3-hydroxy-5-carboxylate => Hydroxyproline. Hydroxyproline + NAD+ <=> L-1-Pyrroline-3-hydroxy-5-carboxylate + NADH + H+ (R03291, EC 1.5.1.2). Catalysed by pyrroline-5-carboxylate reductase: proC.
- L-1-Pyrroline-3-hydroxy-5-carboxylate => Hydroxyproline. Hydroxyproline + NADP+ <=> L-1-Pyrroline-3-hydroxy-5-carboxylate + NADPH + H+ (R03293, EC 1.5.1.2). Catalysed by pyrroline-5-carboxylate reductase: proC.
- L-4-Hydroxyglutamate semialdehyde => L-erythro-4-Hydroxyglutamate. L-erythro-4-Hydroxyglutamate + NADH + H+ <=> L-4-Hydroxyglutamate semialdehyde + NAD+ + H2O (R05051, EC 1.2.1.88). Catalysed by RHH-type transcriptional regulator, proline utilization regulon repressor / proline dehydrogenase / delta 1-pyrroline-5-carboxylate dehydrogenase: putA.
- L-erythro-4-Hydroxyglutamate => (4R)-4-Hydroxy-2-oxoglutarate. L-erythro-4-Hydroxyglutamate + 2-Oxoglutarate <=> (4R)-4-Hydroxy-2-oxoglutarate + L-Glutamate (R05052, EC 2.6.1.1). Catalysed by aspartate aminotransferase: aspC_1 (HDEF_0100).
- L-1-Pyrroline-3-hydroxy-5-carboxylate => L-erythro-4-Hydroxyglutamate. L-1-Pyrroline-3-hydroxy-5-carboxylate + NAD+ + 2 H2O <=> L-erythro-4-Hydroxyglutamate + NADH + H+ (R04444, EC 1.2.1.88). Catalysed by RHH-type transcriptional regulator, proline utilization regulon repressor / proline dehydrogenase / delta 1-pyrroline-5-carboxylate dehydrogenase: putA.
- L-1-Pyrroline-3-hydroxy-5-carboxylate => L-erythro-4-Hydroxyglutamate. L-1-Pyrroline-3-hydroxy-5-carboxylate + NADP+ + 2 H2O <=> L-erythro-4-Hydroxyglutamate + NADPH + H+ (R04445, EC 1.2.1.88). Catalysed by RHH-type transcriptional regulator, proline utilization regulon repressor / proline dehydrogenase / delta 1-pyrroline-5-carboxylate dehydrogenase: putA.

Name of this pathway: Arginine and proline metabolism - Candidatus Hamiltonella defensa (Acyrthosiphon pisum)
KEGG pathway hde00330
Class: Metabolism > Amino acid metabolism

## Modules complete in this genome
- Proline degradation, proline => glutamate (M00970)
